Pathway: HIF-1 signaling pathway - Meriones unguiculatus (Mongolian gerbil)
KEGG pathway mun04066
Organism: Meriones unguiculatus (Mongolian gerbil) (Eukaryotes > Animals > Mammals > Rodents)
Derived from the reference map by orthology, which does not show that the pathway is active here.
Class: Environmental Information Processing > Signal transduction

[Interactions and regulation (reference wiring, genes placed by orthology)]
Il6 activates Il6r.
Il6r indirectly activates Stat3.
Stat3 induces expression of Hif1a.
Ifng activates Ifngr1/Ifngr2.
Ifngr1/Ifngr2 indirectly activates Rela/Nfkb1.
Rela/Nfkb1 induces expression of Hif1a.
Ins/Egf/Igf1 activates Egfr/Igf1r/Erbb2.
Egfr/Igf1r/Erbb2 indirectly activates Map2k1/Map2k2 and Pik3cb group (Pik3cb, Pik3ca, Pik3cd, Pik3r2, Pik3r1, Pik3r3).
Map2k1/Map2k2 activates Mapk3/Mapk1.
Mapk3/Mapk1 activates Mknk2/Mknk1.
Mapk3/Mapk1 inhibits Eif4ebp1.
Mknk2/Mknk1 activates Eif4e1b/Eif4e2/Eif4e.
Eif4ebp1 inhibits Eif4e1b/Eif4e2/Eif4e.
Pik3cb group activates Akt2/Akt1/Akt3.
Akt2/Akt1/Akt3 indirectly activates Mtor.
Mtor activates Rps6kb1/Rps6kb2.
Mtor inhibits Eif4ebp1.
Rps6kb1/Rps6kb2 activates Rps6 group (Rps6, 110565807 [RP-S6e], 132649468 [RP-S6e], 132652364 [RP-S6e]).
Lipopolysaccharide activates Tlr4.
Tlr4 indirectly activates Rela/Nfkb1.
The complex of Vhl + Rbx1 + Elob + Eloc/110539644 [ELOC] inhibits Hif1a by ubiquitination.
Nitric oxide inhibits Egln3/Egln1/Egln2.
Egln3/Egln1/Egln2 activates Hif1a.
Oxygen activates Egln3/Egln1/Egln2.
Fe2+ activates Egln3/Egln1/Egln2.
The complex of Arnt + Crebbp/Ep300 + Hif1a induces expression of Timp1, Ltbr, Epo, 110561107 [TF]/110565556 [TF], Tfrc, Vegfa, Egf, Serpine1, Angpt1/Angpt2/Angpt4, Tek, Edn1, Nos2, Nos3, Hmox1/110544368 [HMOX1], Nppa, Slc2a1, Pdk1, Hk3 group (Hk3, Hk2, Hk1, Hkdc1), Pfkl/Pfkm/Pfkp, Gapdh/110550214 [GAPDH]/110556344 [GAPDH], Aldoa group (Aldoa, Aldoc, Aldob, 110562403 [ALDO]), Pgk1/Pgk2, Pfkfb3, Ldha group (Ldha, Ldhb, 110555710 [LDH], 110559675 [LDH], 132653653 [LDH]), Bcl2, Cdkn1a/Cdkn1b and Eno2/Eno1/Eno3.
Ascorbate activates Egln3/Egln1/Egln2.
2-Oxoglutarate activates Egln3/Egln1/Egln2.
Cybb activates Superoxide.
Superoxide activates Plcg1/Plcg2.
Plcg1/Plcg2 activates Diacylglycerol and D-myo-Inositol 1,4,5-trisphosphate.
Diacylglycerol activates Prkca/Prkcb/Prkcg.
Prkca/Prkcb/Prkcg activates Mtor.
Prkca/Prkcb/Prkcg inhibits Egln3/Egln1/Egln2.
Calcium cation activates Camk2b group (Camk2b, Camk2a, Camk2g, Camk2d).
Camk2b group activates Crebbp/Ep300.
Pdk1 inhibits Pdha1/Pdha2/Pdhb by phosphorylation.

[Genes]
110555710: L-lactate dehydrogenase A-like 6A [K00016; EC 1.1.1.27]
Ldha (110559668): L-lactate dehydrogenase A chain isoform X1 [K00016; EC 1.1.1.27]
110559675: L-lactate dehydrogenase C chain isoform X1 [K00016; EC 1.1.1.27]
Ldhb (110562166): L-lactate dehydrogenase B chain isoform X1 [K00016; EC 1.1.1.27]
132653653: L-lactate dehydrogenase A chain-like [K00016; EC 1.1.1.27]
Gapdh (110548566): glyceraldehyde-3-phosphate dehydrogenase [K00134; EC 1.2.1.12]
110550214: glyceraldehyde-3-phosphate dehydrogenase-like [K00134; EC 1.2.1.12]
110556344: glyceraldehyde-3-phosphate dehydrogenase-like [K00134; EC 1.2.1.12]
Pdha1 (110540250): pyruvate dehydrogenase E1 component subunit alpha, somatic form, mitochondrial [K00161; EC 1.2.4.1]
Pdha2 (110540704): pyruvate dehydrogenase E1 component subunit alpha, testis-specific form, mitochondrial [K00161; EC 1.2.4.1]
Pdhb (110554623): pyruvate dehydrogenase E1 component subunit beta, mitochondrial [K00162; EC 1.2.4.1]
110544368: LOW QUALITY PROTEIN: heme oxygenase 1-like [K00510; EC 1.14.14.18]
Hmox1 (110560720): heme oxygenase 1 [K00510; EC 1.14.14.18]
Hk3 (110549757): hexokinase-3 isoform X1 [K00844; EC 2.7.1.1]
Hk2 (110561607): hexokinase-2 [K00844; EC 2.7.1.1]
Hk1 (110563779): hexokinase-1 isoform X1 [K00844; EC 2.7.1.1]
Hkdc1 (110563780): hexokinase HKDC1 isoform X1 [K00844; EC 2.7.1.1]
Pfkl (110556091): ATP-dependent 6-phosphofructokinase, liver type [K00850; EC 2.7.1.11]
Pfkm (110560092): ATP-dependent 6-phosphofructokinase, muscle type [K00850; EC 2.7.1.11]
Pfkp (110560913): ATP-dependent 6-phosphofructokinase, platelet type isoform X1 [K00850; EC 2.7.1.11]
Pik3cb (110548394): phosphatidylinositol 4,5-bisphosphate 3-kinase catalytic subunit beta isoform isoform X1 [K00922; EC 2.7.1.153]
Pik3ca (110556252): phosphatidylinositol 4,5-bisphosphate 3-kinase catalytic subunit alpha isoform [K00922; EC 2.7.1.153]
Pik3cd (110565112): phosphatidylinositol 4,5-bisphosphate 3-kinase catalytic subunit delta isoform isoform X1 [K00922; EC 2.7.1.153]
Pgk1 (110540912): phosphoglycerate kinase 1 [K00927; EC 2.7.2.3]
Pgk2 (110559801): phosphoglycerate kinase 2 [K00927; EC 2.7.2.3]
Pfkfb3 (110556897): 6-phosphofructo-2-kinase/fructose-2, 6-bisphosphatase 3 isoform X1 [K01103; EC 2.7.1.105, 3.1.3.46]
Plcg1 (110552794): 1-phosphatidylinositol 4,5-bisphosphate phosphodiesterase gamma-1 isoform X1 [K01116; EC 3.1.4.11]
Aldoa (110547969): fructose-bisphosphate aldolase A isoform X1 [K01623; EC 4.1.2.13]
Aldoc (110550138): fructose-bisphosphate aldolase C [K01623; EC 4.1.2.13]
110562403: fructose-bisphosphate aldolase A-like [K01623; EC 4.1.2.13]
Aldob (110566098): fructose-bisphosphate aldolase B [K01623; EC 4.1.2.13]
Eno2 (110548611): gamma-enolase [K01689; EC 4.2.1.11]
Eno1 (110555381): alpha-enolase [K01689; EC 4.2.1.11]
Eno3 (110557320): beta-enolase [K01689; EC 4.2.1.11]
Bcl2 (110557800): apoptosis regulator Bcl-2 [K02161]
Nfkb1 (110558602): nuclear factor NF-kappa-B p105 subunit isoform X2 [K02580]
Pik3r2 (110549145): phosphatidylinositol 3-kinase regulatory subunit beta [K02649]
Pik3r1 (110553683): phosphatidylinositol 3-kinase regulatory subunit alpha isoform X1 [K02649]
Pik3r3 (110563512): phosphatidylinositol 3-kinase regulatory subunit gamma isoform X1 [K02649]
Prkca (110555335): protein kinase C alpha type [K02677; EC 2.7.11.13]
Rps6 (110556144): small ribosomal subunit protein eS6 [K02991]
110565807: small subunit ribosomal protein S6e [K02991]
132649468: small subunit ribosomal protein S6e [K02991]
132652364: small subunit ribosomal protein S6e [K02991]
Ltbr (110548571): tumor necrosis factor receptor superfamily member 3 [K03159]
Eif4e1b (110549781): LOW QUALITY PROTEIN: eukaryotic translation initiation factor 4E type 1B [K03259]
Eif4e2 (110552948): eukaryotic translation initiation factor 4E type 2 isoform X1 [K03259]
Eif4e (110555572): eukaryotic translation initiation factor 4E [K03259]
Rbx1 (110550435): E3 ubiquitin-protein ligase RBX1 [K03868; EC 2.3.2.32]
Cul2 (110558295): cullin-2 isoform X2 [K03870]
Vhl (110548945): von Hippel-Lindau disease tumor suppressor [K03871]
110539644: elongin-C-like [K03872]
Eloc (110557616): elongin-C [K03872]
Elob (110545975): elongin-B [K03873]
Serpine1 (110566254): plasminogen activator inhibitor 1 [K03982]
Egf (110553196): pro-epidermal growth factor [K04357]
Egfr (110539539): epidermal growth factor receptor [K04361; EC 2.7.10.1]
Map2k1 (110559000): dual specificity mitogen-activated protein kinase kinase 1 [K04368; EC 2.7.12.2]
Map2k2 (110555605): dual specificity mitogen-activated protein kinase kinase 2 isoform X1 [K04369; EC 2.7.12.2]
Mapk3 (110547978): mitogen-activated protein kinase 3 [K04371; EC 2.7.11.24]
Mapk1 (110553796): mitogen-activated protein kinase 1 isoform X2 [K04371; EC 2.7.11.24]
Mknk2 (110555590): MAP kinase-interacting serine/threonine-protein kinase 2 isoform X1 [K04372; EC 2.7.11.1]
Mknk1 (110562619): MAP kinase-interacting serine/threonine-protein kinase 1 isoform X1 [K04372; EC 2.7.11.1]
Akt2 (110556719): RAC-beta serine/threonine-protein kinase isoform X1 [K04456; EC 2.7.11.1]
Akt1 (110558966): RAC-alpha serine/threonine-protein kinase [K04456; EC 2.7.11.1]
Akt3 (110564898): RAC-gamma serine/threonine-protein kinase isoform X1 [K04456; EC 2.7.11.1]
Crebbp (110545943): CREB-binding protein isoform X1 [K04498; EC 2.3.1.48]
Ep300 (110554089): histone acetyltransferase p300 [K04498; EC 2.3.1.48]
Camk2b (110546095): calcium/calmodulin-dependent protein kinase type II subunit beta isoform X8 [K04515; EC 2.7.11.17]
Camk2a (110546686): calcium/calmodulin-dependent protein kinase type II subunit alpha isoform X3 [K04515; EC 2.7.11.17]
Camk2g (110551996): calcium/calmodulin-dependent protein kinase type II subunit gamma isoform X2 [K04515; EC 2.7.11.17]
Camk2d (110565513): calcium/calmodulin-dependent protein kinase type II subunit delta isoform X1 [K04515; EC 2.7.11.17]
Ins (110547298): insulin [K04526]
Ifng (110561827): interferon gamma [K04687]
Rps6kb1 (110553742): ribosomal protein S6 kinase beta-1 isoform X1 [K04688; EC 2.7.11.1]
Rps6kb2 (110560360): ribosomal protein S6 kinase beta-2 isoform X1 [K04688; EC 2.7.11.1]
Stat3 (110550916): signal transducer and activator of transcription 3 isoform X1 [K04692]
Rela (110549347): transcription factor p65 isoform X1 [K04735]
Il6r (110554248): interleukin 6 receptor [K05055]
Erbb2 (110562952): receptor tyrosine-protein kinase erbB-2 [K05083; EC 2.7.10.1]
Igf1r (110547261): insulin-like growth factor 1 receptor isoform X1 [K05087; EC 2.7.10.1]
Tek (110552526): angiopoietin-1 receptor isoform X1 [K05121; EC 2.7.10.1]
Ifngr1 (110557641): interferon gamma receptor 1 [K05132]
Ifngr2 (110541673): interferon gamma receptor 2 [K05133]
Il6 (110539463): interleukin-6 [K05405]
Epo (110556771): erythropoietin isoform X2 [K05437]
Vegfa (110550366): vascular endothelial growth factor A, long form isoform X3 [K05448]
Igf1 (110561622): insulin-like growth factor I isoform X5 [K05459]
Angpt1 (110552616): angiopoietin-1 isoform X2 [K05465]
Angpt2 (110559352): angiopoietin-2 [K05466]
Angpt4 (110555822): angiopoietin-4 isoform X1 [K05467]
Plcg2 (110550263): 1-phosphatidylinositol 4,5-bisphosphate phosphodiesterase gamma-2 [K05859; EC 3.1.4.11]
Tfrc (110547651): transferrin receptor protein 1 [K06503]
Cdkn1b (110551008): cyclin-dependent kinase inhibitor 1B [K06624]
Cdkn1a (110546586): cyclin-dependent kinase inhibitor 1 isoform X2 [K06625]
Mtor (110548161): serine/threonine-protein kinase mTOR [K07203; EC 2.7.11.1]
Eif4ebp1 (110550200): eukaryotic translation initiation factor 4E-binding protein 1 [K07205]
Slc2a1 (110547453): solute carrier family 2, facilitated glucose transporter member 1 [K07299]
Hif1a (110556968): hypoxia-inducible factor 1-alpha isoform X1 [K08268]
Epas1 (110552340): endothelial PAS domain-containing protein 1 [K09095]
Arnt (110541000): aryl hydrocarbon receptor nuclear translocator [K09097]
Egln3 (110552742): prolyl hydroxylase EGLN3 [K09592; EC 1.14.11.29]
Egln1 (110555297): egl nine homolog 1 isoform X1 [K09592; EC 1.14.11.29]
Egln2 (110556732): prolyl hydroxylase EGLN2 isoform X1 [K09592; EC 1.14.11.29]
Tlr4 (110565332): toll-like receptor 4 [K10160]
Pdk1 (110565621): pyruvate dehydrogenase (acetyl-transferring) kinase isozyme 1, mitochondrial isoform X1 [K12077; EC 2.7.11.2]
Nppa (110555758): natriuretic peptide A [K12334]
Nos2 (110550157): nitric oxide synthase, inducible isoform X1 [K13241; EC 1.14.13.39]
Nos3 (110562552): nitric oxide synthase 3 isoform X1 [K13242; EC 1.14.13.39]
110561107: transferrin [K14736]
110565556: transferrin [K14736]
Edn1 (110544244): endothelin-1 [K16366]
Timp1 (110541704): metalloproteinase inhibitor 1 [K16451]
Prkcb (110559612): protein kinase C beta type isoform X1 [K19662; EC 2.7.11.13]
Prkcg (110556016): protein kinase C gamma type [K19663; EC 2.7.11.13]
Cybb (110565013): cytochrome b-245 heavy chain [K21421; EC 1.-.-.-]
